L-asparagine biosynthesis in Exiguobacterium chiriqhucha RW-2

Class: Amino-acid biosynthesis. Proteins placed by automatic annotation (unreviewed entries).

Sub-pathway: L-asparagine from L-aspartate (ammonia route)
Step 1 of 1: aspartate--ammonia ligase (EC 6.3.1.1). Genes: asnA (M467_02365, U1LV57)
  L-aspartate + NH4(+) + ATP = L-asparagine + AMP + diphosphate + H(+) [RHEA:11372]
